Pathway: Lysine biosynthesis - Psychroserpens ponticola
KEGG pathway ppon00300
Organism: Psychroserpens ponticola (Prokaryotes > Bacteria > Bacteroidota > Psychroserpens)
Projected from a reference pathway through KEGG orthologs, so not all of it need apply to this organism.
Class: Metabolism > Amino acid metabolism

Lysine biosynthesis, DAP aminotransferase pathway, aspartate => lysine (module M00527, complete in this genome):
1) L-Aspartate => 4-Phospho-L-aspartate. ATP + L-Aspartate <=> ADP + 4-Phospho-L-aspartate (R00480, EC 2.7.2.4). Catalysed by aspartate kinase: MUN68_000060; bifunctional aspartokinase / homoserine dehydrogenase 1: thrA (MUN68_009935).
2) 4-Phospho-L-aspartate => L-Aspartate 4-semialdehyde. L-Aspartate 4-semialdehyde + Orthophosphate + NADP+ <=> 4-Phospho-L-aspartate + NADPH + H+ (R02291, EC 1.2.1.11). Catalysed by aspartate-semialdehyde dehydrogenase: MUN68_017145.
3) L-Aspartate 4-semialdehyde => (2S,4S)-4-Hydroxy-2,3,4,5-tetrahydrodipicolinate. L-Aspartate 4-semialdehyde + Pyruvate <=> (2S,4S)-4-Hydroxy-2,3,4,5-tetrahydrodipicolinate + H2O (R10147, EC 4.3.3.7). Catalysed by 4-hydroxy-tetrahydrodipicolinate synthase: dapA (MUN68_010600).
4) (2S,4S)-4-Hydroxy-2,3,4,5-tetrahydrodipicolinate => 2,3,4,5-Tetrahydrodipicolinate. 2,3,4,5-Tetrahydrodipicolinate + NAD+ + H2O <=> (2S,4S)-4-Hydroxy-2,3,4,5-tetrahydrodipicolinate + NADH + H+ (R04198, EC 1.17.1.8). Catalysed by 4-hydroxy-tetrahydrodipicolinate reductase: dapB (MUN68_003560). Alternatively: 2,3,4,5-Tetrahydrodipicolinate + NADP+ + H2O <=> (2S,4S)-4-Hydroxy-2,3,4,5-tetrahydrodipicolinate + NADPH + H+ (R04199, EC 1.17.1.8). Catalysed by 4-hydroxy-tetrahydrodipicolinate reductase: dapB.
5) 2,3,4,5-Tetrahydrodipicolinate <=> LL-2,6-Diaminoheptanedioate. LL-2,6-Diaminoheptanedioate + 2-Oxoglutarate <=> 2,3,4,5-Tetrahydrodipicolinate + L-Glutamate + H2O (R07613, EC 2.6.1.83). Catalysed by LL-diaminopimelate aminotransferase: MUN68_001385.
6) LL-2,6-Diaminoheptanedioate <=> meso-2,6-Diaminoheptanedioate (R02735, EC 5.1.1.7). Catalysed by diaminopimelate epimerase: dapF (MUN68_004865).
7) meso-2,6-Diaminoheptanedioate => L-Lysine. meso-2,6-Diaminoheptanedioate <=> L-Lysine + CO2 (R00451, EC 4.1.1.20). Catalysed by diaminopimelate decarboxylase: lysA (MUN68_004380).

Lysine biosynthesis, succinyl-DAP pathway, aspartate => lysine (module M00016, partly present):
1) L-Aspartate => 4-Phospho-L-aspartate. Reaction R00480 (MUN68_000060, thrA), as in step 1 of module M00527.
2) 4-Phospho-L-aspartate => L-Aspartate 4-semialdehyde. Reaction R02291 (MUN68_017145), as in step 2 of module M00527.
3) L-Aspartate 4-semialdehyde => (2S,4S)-4-Hydroxy-2,3,4,5-tetrahydrodipicolinate. Reaction R10147 (dapA), as in step 3 of module M00527.
4) (2S,4S)-4-Hydroxy-2,3,4,5-tetrahydrodipicolinate => 2,3,4,5-Tetrahydrodipicolinate. Reaction R04198 (dapB), as in step 4 of module M00527. Alternatively: Reaction R04199 (dapB), as in step 4 of module M00527.
5) 2,3,4,5-Tetrahydrodipicolinate => N-Succinyl-2-L-amino-6-oxoheptanedioate. Succinyl-CoA + 2,3,4,5-Tetrahydrodipicolinate + H2O <=> CoA + N-Succinyl-2-L-amino-6-oxoheptanedioate (R04365, EC 2.3.1.117). Catalysed by 2,3,4,5-tetrahydropyridine-2,6-dicarboxylate N-succinyltransferase: MUN68_005730.
6) N-Succinyl-2-L-amino-6-oxoheptanedioate <=> N-Succinyl-LL-2,6-diaminoheptanedioate. N-Succinyl-LL-2,6-diaminoheptanedioate + 2-Oxoglutarate <=> N-Succinyl-2-L-amino-6-oxoheptanedioate + L-Glutamate (R04475, EC 2.6.1.17). Catalysed by acetylornithine/N-succinyldiaminopimelate aminotransferase: MUN68_011805.
7) N-Succinyl-LL-2,6-diaminoheptanedioate => LL-2,6-Diaminoheptanedioate. Reaction R02734. No gene is listed for this step.
8) LL-2,6-Diaminoheptanedioate <=> meso-2,6-Diaminoheptanedioate. Reaction R02735 (dapF), as in step 6 of module M00527.
9) meso-2,6-Diaminoheptanedioate => L-Lysine. Reaction R00451 (lysA), as in step 7 of module M00527.

Further reactions:
* meso-2,6-Diaminoheptanedioate => UDP-N-acetylmuramoyl-L-alanyl-gamma-D-glutamyl-meso-2,6-diaminopimelate. ATP + UDP-N-acetylmuramoyl-L-alanyl-D-glutamate + meso-2,6-Diaminoheptanedioate <=> ADP + Orthophosphate + UDP-N-acetylmuramoyl-L-alanyl-gamma-D-glutamyl-meso-2,6-diaminopimelate (R02788, EC 6.3.2.13). Catalysed by UDP-N-acetylmuramoyl-L-alanyl-D-glutamate--2,6-diaminopimelate ligase: MUN68_013975.
* UDP-N-acetylmuramoyl-L-alanyl-gamma-D-glutamyl-meso-2,6-diaminopimelate => UDP-N-acetylmuramoyl-L-alanyl-D-glutamyl-6-carboxy-L-lysyl-D-alanyl-D-alanine. ATP + UDP-N-acetylmuramoyl-L-alanyl-gamma-D-glutamyl-meso-2,6-diaminopimelate + D-Alanyl-D-alanine <=> ADP + Orthophosphate + UDP-N-acetylmuramoyl-L-alanyl-D-glutamyl-6-carboxy-L-lysyl-D-alanyl-D-alanine (R04617, EC 6.3.2.10). Catalysed by UDP-N-acetylmuramoyl-tripeptide--D-alanyl-D-alanine ligase: MUN68_013165.
* L-Homoserine <=> L-Aspartate 4-semialdehyde. L-Homoserine + NAD+ <=> L-Aspartate 4-semialdehyde + NADH + H+ (R01773, EC 1.1.1.3). Catalysed by bifunctional aspartokinase / homoserine dehydrogenase 1: thrA.
* L-Homoserine <=> L-Aspartate 4-semialdehyde. L-Homoserine + NADP+ <=> L-Aspartate 4-semialdehyde + NADPH + H+ (R01775, EC 1.1.1.3). Catalysed by bifunctional aspartokinase / homoserine dehydrogenase 1: thrA.

Modules complete in this genome:
* Lysine biosynthesis, DAP aminotransferase pathway, aspartate => lysine (M00527)
